IMP biosynthesis via de novo pathway in Prochlorococcus marinus str. MIT 9313

Class: Purine metabolism. Proteins placed by automatic annotation (unreviewed entries).

Sub-pathway: N(1)-(5-phospho-D-ribosyl)glycinamide from 5-phospho-alpha-D-ribose 1-diphosphate
Step 1 of 2: amidophosphoribosyltransferase (EC 2.4.2.14). Genes: purF (PMT_0004, Q7TV87)
  5-phospho-beta-D-ribosylamine + L-glutamate + diphosphate = 5-phospho-alpha-D-ribose 1-diphosphate + L-glutamine + H2O [RHEA:14905]
Step 2 of 2: phosphoribosylamine--glycine ligase (EC 6.3.4.13). Genes: purD (PMT_1416, Q7V5W9)
  5-phospho-beta-D-ribosylamine + glycine + ATP = N(1)-(5-phospho-beta-D-ribosyl)glycinamide + ADP + phosphate + H(+) [RHEA:17453]

Sub-pathway: N(2)-formyl-N(1)-(5-phospho-D-ribosyl)glycinamide from N(1)-(5-phospho-D-ribosyl)glycinamide (10-formyl THF route)
Step 1 of 1: phosphoribosylglycinamide formyltransferase 1 (EC 2.1.2.2). Genes: purN (PMT_0710, Q7V7N0)
  N(1)-(5-phospho-beta-D-ribosyl)glycinamide + (6R)-10-formyltetrahydrofolate = N(2)-formyl-N(1)-(5-phospho-beta-D-ribosyl)glycinamide + (6S)-5,6,7,8-tetrahydrofolate + H(+) [RHEA:15053]

Sub-pathway: 5-amino-1-(5-phospho-D-ribosyl)imidazole from N(2)-formyl-N(1)-(5-phospho-D-ribosyl)glycinamide
Step 1 of 2: phosphoribosylformylglycinamidine synthase (EC 6.3.5.3). Genes: purS (PMT_0540, Q7V833)
  N(2)-formyl-N(1)-(5-phospho-beta-D-ribosyl)glycinamide + L-glutamine + ATP + H2O = 2-formamido-N(1)-(5-O-phospho-beta-D-ribosyl)acetamidine + L-glutamate + ADP + phosphate + H(+) [RHEA:17129]

Sub-pathway: 5-amino-1-(5-phospho-D-ribosyl)imidazole-4-carboxylate from 5-amino-1-(5-phospho-D-ribosyl)imidazole (N5-CAIR route)
Step 1 of 2: 5-(carboxyamino)imidazole ribonucleotide synthase (EC 6.3.4.18). Genes: purK (PMT_0669, Q7V7R9)
  5-amino-1-(5-phospho-beta-D-ribosyl)imidazole + hydrogencarbonate + ATP = 5-carboxyamino-1-(5-phospho-D-ribosyl)imidazole + ADP + phosphate + 2 H(+) [RHEA:19317]
Step 2 of 2: 5-(carboxyamino)imidazole ribonucleotide mutase (EC 5.4.99.18). Genes: purE (PMT_2038, Q7V4C2)
  5-carboxyamino-1-(5-phospho-D-ribosyl)imidazole + H(+) = 5-amino-1-(5-phospho-D-ribosyl)imidazole-4-carboxylate [RHEA:13193]

Sub-pathway: 5-amino-1-(5-phospho-D-ribosyl)imidazole-4-carboxamide from 5-amino-1-(5-phospho-D-ribosyl)imidazole-4-carboxylate
Step 2 of 2: adenylosuccinate lyase (EC 4.3.2.2). Genes: purB (PMT_1484, Q7TUR9)
  (2S)-2-[5-amino-1-(5-phospho-beta-D-ribosyl)imidazole-4-carboxamido]succinate = 5-amino-1-(5-phospho-beta-D-ribosyl)imidazole-4-carboxamide + fumarate [RHEA:23920]
  N(6)-(1,2-dicarboxyethyl)-AMP = fumarate + AMP [RHEA:16853]

Sub-pathway: formate from 10-formyl-5,6,7,8-tetrahydrofolate
Step 1 of 1: formyltetrahydrofolate deformylase (EC 3.5.1.10). Genes: purU (PMT_2253, Q7V3T7)
  (6R)-10-formyltetrahydrofolate + H2O = (6S)-5,6,7,8-tetrahydrofolate + formate + H(+) [RHEA:19833]
